A KEGG organism pathway
Organism: Phasianus colchicus (Ring-necked pheasant) (Eukaryotes > Animals > Birds > Galliformes)
Projected from a reference pathway through KEGG orthologs, so not all of it need apply to this organism.

Genes
  116243103: 18S ribosomal RNA [K01979]
  116227257: 5S ribosomal RNA [K01981]
  116228744: 5S ribosomal RNA [K01981]
  116231046: 5S ribosomal RNA [K01981]
  116236406: 5S ribosomal RNA [K01981]
  116241126: 5S ribosomal RNA [K01981]
  116241663: 5S ribosomal RNA [K01981]
  116243102: 5.8S ribosomal RNA [K01986]
  KEH24_r02 (64988798): 12S ribosomal RNA [K26191]
  KEH24_r01 (64988800): 16S ribosomal RNA [K26192]
  RPSA (116227213): 40S ribosomal protein SA [K02998]
  RPS2 (116237666): 40S ribosomal protein S2 [K02981]
  RPS3 (116237121): 40S ribosomal protein S3 [K02985]
  RPS3A (116226141): 40S ribosomal protein S3a [K02984]
  RPS4X (116229551): 40S ribosomal protein S4, X isoform [K02987]
  RPS6 (116239791): 40S ribosomal protein S6 [K02991]
  RPS7 (116240512): 40S ribosomal protein S7 [K02993]
  RPS8 (116233989): 40S ribosomal protein S8 [K02995]
  RPS10 (116236917): 40S ribosomal protein S10 [K02947]
  RPS11 (116239518): 40S ribosomal protein S11 [K02949]
  RPS12 (116240315): 40S ribosomal protein S12 [K02951]
  RPS13 (116242873): 40S ribosomal protein S13 [K02953]
  RPS14 (116232150): 40S ribosomal protein S14 [K02955]
  RPS15 (116235789): 40S ribosomal protein S15 [K02958]
  RPS15A (116237395): 40S ribosomal protein S15a [K02957]
  RPS16 (116226727): 40S ribosomal protein S16 [K02960]
  RPS17 (116244505): 40S ribosomal protein S17 [K02962]
  RPS18 (116240984): 40S ribosomal protein S18 [K02964]
  RPS19 (116241797): 40S ribosomal protein S19 [K02966]
  RPS20 (116242213): 40S ribosomal protein S20 [K02969]
  RPS21 (116227016): 40S ribosomal protein S21 isoform X1 [K02971]
  RPS23 (116239429): 40S ribosomal protein S23 [K02973]
  RPS24 (116235066): 40S ribosomal protein S24 isoform X1 [K02974]
  RPS25 (116233196): 40S ribosomal protein S25 [K02975]
  RPS26 (116239273): 40S ribosomal protein S26 [K02976]
  RPS27 (116237319): 40S ribosomal protein S27 [K02978]
  RPS27L (116244608): 40S ribosomal protein S27-like [K02978]
  RPS27A (116231872): ubiquitin-40S ribosomal protein S27a [K02977]
  RPS28 (116236190): 40S ribosomal protein S28 [K02979]
  RPS29 (116234575): 40S ribosomal protein S29 [K02980]
  FAU (116237758): ubiquitin-like protein fubi and ribosomal protein S30 [K02983]
  RACK1 (116236721): receptor of activated protein C kinase 1 [K14753]
  MRPS2 (116234318): 28S ribosomal protein S2, mitochondrial isoform X1 [K02967]
  MRPS5 (116231502): 28S ribosomal protein S5, mitochondrial [K02988]
  MRPS6 (116242045): 28S ribosomal protein S6, mitochondrial [K02990]
  MRPS7 (116232356): 28S ribosomal protein S7, mitochondrial [K02992]
  MRPS9 (116236520): 28S ribosomal protein S9, mitochondrial [K02996]
  MRPS10 (116230206): 28S ribosomal protein S10, mitochondrial [K02946]
  MRPS11 (116225592): 28S ribosomal protein S11, mitochondrial [K02948]
  MRPS12 (116237786): 28S ribosomal protein S12, mitochondrial [K02950]
  MRPS14 (116230419): 28S ribosomal protein S14, mitochondrial [K02954]
  MRPS15 (116230017): 28S ribosomal protein S15, mitochondrial [K02956]
  MRPS16 (116242694): 28S ribosomal protein S16, mitochondrial [K02959]
  MRPS17 (116228121): 28S ribosomal protein S17, mitochondrial [K02961]
  MRPS18A (116229314): 39S ribosomal protein S18a, mitochondrial isoform X1 [K02963]
  MRPS18C (116231119): 28S ribosomal protein S18c, mitochondrial isoform X1 [K02963]
  MRPS21 (116240855): 28S ribosomal protein S21, mitochondrial [K02970]
  MRPS18B (116241444): 28S ribosomal protein S18b, mitochondrial [K16174]
  MRPS22 (116230945): 28S ribosomal protein S22, mitochondrial isoform X1 [K17401]
  MRPS23 (116227923): 28S ribosomal protein S23, mitochondrial [K17402]
  MRPS24 (116239560): 28S ribosomal protein S24, mitochondrial [K17403]
  MRPS25 (116236482): 28S ribosomal protein S25, mitochondrial [K17404]
  MRPS26 (116225678): 28S ribosomal protein S26, mitochondrial-like [K17405]
  MRPS27 (116234824): 28S ribosomal protein S27, mitochondrial [K17406]
  MRPS28 (116227532): 28S ribosomal protein S28, mitochondrial [K17407]
  DAP3 (116240877): 28S ribosomal protein S29, mitochondrial [K17408]
  MRPS30 (116239105): 39S ribosomal protein S30, mitochondrial [K17409]
  MRPS31 (116244142): LOW QUALITY PROTEIN: 28S ribosomal protein S31, mitochondrial [K17410]
  MRPS33 (116226815): 28S ribosomal protein S33, mitochondrial isoform X1 [K17411]
  MRPS34 (116230330): 28S ribosomal protein S34, mitochondrial [K17412]
  MRPS35 (116237218): 28S ribosomal protein S35, mitochondrial isoform X1 [K17413]
  KGD4 (116239927): 28S ribosomal protein S36, mitochondrial isoform X1 [K17414]
  RPL3 (116233361): 60S ribosomal protein L3 [K02925]
  RPL3L (116237670): 60S ribosomal protein L3-like [K02925]
  RPL4 (116225473): 60S ribosomal protein L4 [K02930]
  RPL5 (116243549): 60S ribosomal protein L5 [K02932]
  RPL6 (116228566): 60S ribosomal protein L6 [K02934]
  RPL7 (116236264): 60S ribosomal protein L7 [K02937]
  RPL7A (116234300): 60S ribosomal protein L7a [K02936]
  RPL8 (116229849): 60S ribosomal protein L8 [K02938]
  RPL9 (116225863): 60S ribosomal protein L9 [K02940]
  RPL10 (116240322): 60S ribosomal protein L10 [K02866]
  RPL10A (116236980): 60S ribosomal protein L10a [K02865]
  RPL11 (116229937): 60S ribosomal protein L11 [K02868]
  RPL12 (116234144): 60S ribosomal protein L12 [K02870]
  RPL13 (116244021): 60S ribosomal protein L13 [K02873]
  RPL13A (116241315): 60S ribosomal protein L13a-like [K02872]
  RPL14 (116227145): 60S ribosomal protein L14 [K02875]
  RPL15 (116227104): 60S ribosomal protein L15 [K02877]
  RPL17 (116231378): 60S ribosomal protein L17 [K02880]
  RPL18A (116226620): 60S ribosomal protein L18a [K02882]
  RPL19 (116233690): 60S ribosomal protein L19 [K02885]
  RPL21 (116244118): 60S ribosomal protein L21 [K02889]
  RPL22 (116242585): 60S ribosomal protein L22 [K02891]
  RPL22L1 (116243369): 60S ribosomal protein L22-like 1 [K02891]
  RPL23 (116233693): 60S ribosomal protein L23 [K02894]
  RPL23A (116228058): 60S ribosomal protein L23a [K02893]
  RPL24 (116242377): 60S ribosomal protein L24 [K02896]
  RSL24D1 (116244673): probable ribosome biogenesis protein RLP24 [K02896]
  RPL26L1 (116232037): 60S ribosomal protein L26-like 1 [K02898]
  RPL27 (116233581): 60S ribosomal protein L27 [K02901]
  RPL27A (116242858): 60S ribosomal protein L27a [K02900]
  RPL28 (116241875): 60S ribosomal protein L28 [K02903]
  RPL29 (116239332): 60S ribosomal protein L29 [K02905]
  RPL30 (116227636): 60S ribosomal protein L30 [K02908]
  RPL31 (116236537): 60S ribosomal protein L31 [K02910]
  RPL32 (116236569): 60S ribosomal protein L32 [K02912]
  RPL34 (116238010): 60S ribosomal protein L34 [K02915]
  RPL35 (116234400): 60S ribosomal protein L35 [K02918]
  RPL35A (116235368): 60S ribosomal protein L35a [K02917]
  RPL36 (116236206): 60S ribosomal protein L36 [K02920]
  RPL37 (116229823): 60S ribosomal protein L37 [K02922]
  RPL37A (116227337): 60S ribosomal protein L37a [K02921]
  RPL38 (116232495): 60S ribosomal protein L38 [K02923]
  RPL39 (116234888): 60S ribosomal protein L39 [K02924]
  UBA52 (116235724): ubiquitin-60S ribosomal protein L40 isoform X1 [K02927]
  RPL36A (116229566): 60S ribosomal protein L36a [K02929]
  RPLP0 (116228416): 60S acidic ribosomal protein P0 [K02941]
  RPLP1 (116227774): 60S acidic ribosomal protein P1 [K02942]
  RPLP2 (116239006): 60S acidic ribosomal protein P2 [K02943]
  MRPL1 (116237998): 39S ribosomal protein L1, mitochondrial [K02863]
  MRPL2 (116235312): 39S ribosomal protein L2, mitochondrial [K02886]
  MRPL3 (116227165): 39S ribosomal protein L3, mitochondrial [K02906]
  MRPL9 (116238430): 39S ribosomal protein L9, mitochondrial [K02939]
  MRPL10 (116233681): 39S ribosomal protein L10, mitochondrial [K02864]
  MRPL12 (116232554): 39S ribosomal protein L12, mitochondrial [K02935]
  MRPL13 (116227711): 39S ribosomal protein L13, mitochondrial [K02871]
  MRPL14 (116229365): 39S ribosomal protein L14, mitochondrial [K02874]
  MRPL15 (116242139): 39S ribosomal protein L15, mitochondrial [K02876]
  MRPL16 (116242884): 39S ribosomal protein L16, mitochondrial isoform X1 [K02878]
  MRPL17 (116239697): 39S ribosomal protein L17, mitochondrial [K02879]
  MRPL18 (116241994): 39S ribosomal protein L18, mitochondrial [K02881]
  MRPL19 (116236319): 39S ribosomal protein L19, mitochondrial [K02884]
  MRPL20 (116242468): 39S ribosomal protein L20, mitochondrial [K02887]
  MRPL21 (116237930): 39S ribosomal protein L21, mitochondrial isoform X1 [K02888]
  MRPL22 (116232117): 39S ribosomal protein L22, mitochondrial [K02890]
  MRPL23 (116242896): LOW QUALITY PROTEIN: 39S ribosomal protein L23, mitochondrial [K02892]
  MRPL24 (116237241): 39S ribosomal protein L24, mitochondrial [K02895]
  MRPL27 (116232384): 39S ribosomal protein L27, mitochondrial [K02899]
  MRPL28 (116230226): 39S ribosomal protein L28, mitochondrial [K02902]
  MRPL30 (116236549): 39S ribosomal protein L30, mitochondrial [K02907]
  MRPL32 (116232781): 39S ribosomal protein L32, mitochondrial [K02911]
  MRPL33 (116229754): 39S ribosomal protein L33, mitochondrial [K02913]
  MRPL34 (116235770): 39S ribosomal protein L34, mitochondrial [K02914]
  MRPL35 (116225714): 39S ribosomal protein L35, mitochondrial [K02916]
  MRPL36 (116226295): 39S ribosomal protein L36, mitochondrial [K02919]
  MRPL37 (116235067): 39S ribosomal protein L37, mitochondrial [K17418]
  MRPL38 (116232598): 39S ribosomal protein L38, mitochondrial isoform X1 [K17419]
  MRPL39 (116242054): 39S ribosomal protein L39, mitochondrial isoform X1 [K17420]
  MRPL40 (116228720): 39S ribosomal protein L40, mitochondrial isoform X1 [K17421]
  MRPL41 (116234149): 39S ribosomal protein L41, mitochondrial [K17422]
  MRPL42 (116233500): 39S ribosomal protein L42, mitochondrial isoform X1 [K17423]
  MRPL43 (116231675): 39S ribosomal protein L43, mitochondrial [K17424]
  MRPL44 (116230908): 39S ribosomal protein L44, mitochondrial [K17425; EC 3.1.26.-]
  MRPL45 (116233679): 39S ribosomal protein L45, mitochondrial [K17426]
  MRPL46 (116225398): 39S ribosomal protein L46, mitochondrial [K17427]
  MRPL47 (116243406): 39S ribosomal protein L47, mitochondrial [K17428]
  MRPL48 (116237124): 39S ribosomal protein L48, mitochondrial [K17429]
  MRPL49 (116237763): 39S ribosomal protein L49, mitochondrial [K17430]
  MRPL50 (116240095): 39S ribosomal protein L50, mitochondrial isoform X1 [K17431]
  MRPL51 (116239966): 39S ribosomal protein L51, mitochondrial [K17432]
  MRPL53 (116227565): 39S ribosomal protein L53, mitochondrial [K17434]
  MRPL55 (116238302): 39S ribosomal protein L55, mitochondrial [K17436]

The pathway described above: Ribosome - Phasianus colchicus (Ring-necked pheasant)
KEGG pathway pcoc03010
Class: Genetic Information Processing > Translation
